Organism: Fervidicella metallireducens AeB. Proteins placed by automatic annotation (unreviewed entries).

Sub-pathway: prephenate from chorismate
Step 1 of 1: chorismate mutase (EC 5.4.99.5). Genes: Q428_08310 (A0A017RUM6)
  chorismate = prephenate [RHEA:13897]

Pathway: prephenate biosynthesis (metabolic intermediate biosynthesis) in Fervidicella metallireducens AeB.
